Organism: Lupinus albus
Source: MapMan bin assignment (PLAZA 5.0)

Nuclease (1):
Lalb_Chr09g0324091

Exoribonuclease (2):
Lalb_Chr24g0398741, Lalb_Chr22g0354381

MapMan bin: RNA processing > RNA surveillance > non-canonical RNA decapping and decay
Identifier: 16.4.3
Parent bin: RNA processing > RNA surveillance
Child terms with annotated genes: RNA processing > RNA surveillance > non-canonical RNA decapping and decay > decapping nuclease (DXO1) (1); RNA processing > RNA surveillance > non-canonical RNA decapping and decay > exoribonuclease (RAT1/XRN2) (2)
